Organism: Ptilonorhynchus violaceus. Proteins placed by automatic annotation (unreviewed entries).

Sub-pathway: phosphatidylcholine from phosphocholine
Step 1 of 2: choline-phosphate cytidylyltransferase (EC 2.7.7.15). Genes: Pcyt1b (PTIVIO_R14636, A0A7K6C7F5), Pcyt1a (PTIVIO_R03429, A0A7K6CK38)
  phosphocholine + CTP + H(+) = CDP-choline + diphosphate [RHEA:18997]

Not placed at a step:
Member. Genes: Pemt (PTIVIO_R09433, A0A7K6CF52)
  1-hexadecanoyl-2-(4Z,7Z,10Z,13Z,16Z,19Z-docosahexaenoyl)-sn-glycero-3-phospho-N-methylethanolamine + S-adenosyl-L-methionine = 1-hexadecanoyl-2-(4Z,7Z,10Z,13Z,16Z,19Z-docosahexaenoyl)-sn-glycero-3-phospho-N,N-dimethylethanolamine + S-adenosyl-L-homocysteine + H(+) [RHEA:70767]
  1,2-di-(9Z,12Z-octadecadienoyl)-sn-glycero-3-phospho-N-methylethanolamine + S-adenosyl-L-methionine = 1,2-di-(9Z,12Z-octadecadienoyl)-sn-glycero-3-phospho-N,N-dimethylethanolamine + S-adenosyl-L-homocysteine + H(+) [RHEA:70743]
  1-hexadecanoyl-2-(4Z,7Z,10Z,13Z,16Z,19Z-docosahexaenoyl)-sn-glycero-3-phosphoethanolamine + S-adenosyl-L-methionine = 1-hexadecanoyl-2-(4Z,7Z,10Z,13Z,16Z,19Z-docosahexaenoyl)-sn-glycero-3-phospho-N-methylethanolamine + S-adenosyl-L-homocysteine + H(+) [RHEA:70763]
  1,2-di-(9Z,12Z-octadecadienoyl)-sn-glycero-3-phosphoethanolamine + S-adenosyl-L-methionine = 1,2-di-(9Z,12Z-octadecadienoyl)-sn-glycero-3-phospho-N-methylethanolamine + S-adenosyl-L-homocysteine + H(+) [RHEA:70739]
  1,2-di-(9Z-octadecenoyl)-sn-glycero-3-phospho-N-methylethanolamine + S-adenosyl-L-methionine = 1,2-di-(9Z-octadecenoyl)-sn-glycero-3-phospho-N,N-dimethylethanolamine + S-adenosyl-L-homocysteine + H(+) [RHEA:46112]
  1,2-di-(9Z,12Z-octadecadienoyl)-sn-glycero-3-phospho-N,N-dimethylethanolamine + S-adenosyl-L-methionine = 1,2-di-(9Z,12Z-octadecadienoyl)-sn-glycero-3-phosphocholine + S-adenosyl-L-homocysteine + H(+) [RHEA:70747]
  1,2-di-(9Z-octadecenoyl)-sn-glycero-3-phosphoethanolamine + S-adenosyl-L-methionine = 1,2-di-(9Z-octadecenoyl)-sn-glycero-3-phospho-N-methylethanolamine + S-adenosyl-L-homocysteine + H(+) [RHEA:70619]
  1,2-di-(9Z,12Z,15Z-octadecatrienoyl)-sn-glycero-3-phospho-N-methylethanolamine + S-adenosyl-L-methionine = 1,2-di-(9Z,12Z,15Z-octadecatrienoyl)-sn-glycero-3-phospho-N,N-dimethylethanolamine + S-adenosyl-L-homocysteine + H(+) [RHEA:70755]
  1,2-di-(9Z,12Z,15Z-octadecatrienoyl)-sn-glycero-3-phospho-N,N-dimethylethanolamine + S-adenosyl-L-methionine = 1,2-di-(9Z,12Z,15Z-octadecatrienoyl)-sn-glycero-3-phosphocholine + S-adenosyl-L-homocysteine + H(+) [RHEA:70759]
  1-hexadecanoyl-2-(4Z,7Z,10Z,13Z,16Z,19Z-docosahexaenoyl)-sn-glycero-3-phospho-N,N-dimethylethanolamine + S-adenosyl-L-methionine = 1-hexadecanoyl-2-(4Z,7Z,10Z,13Z,16Z,19Z-docosahexaenoyl)-sn-glycero-3-phosphocholine + S-adenosyl-L-homocysteine + H(+) [RHEA:70771]
  1,2-di-(9Z,12Z,15Z-octadecatrienoyl)-sn-glycero-3-phosphoethanolamine + S-adenosyl-L-methionine = 1,2-di-(9Z,12Z,15Z-octadecatrienoyl)-sn-glycero-3-phospho-N-methylethanolamine + S-adenosyl-L-homocysteine + H(+) [RHEA:70751]
  1,2-di-(9Z-octadecenoyl)-sn-glycero-3-phospho-N,N-dimethylethanolamine + S-adenosyl-L-methionine = 1,2-di-(9Z-octadecenoyl)-sn-glycero-3-phosphocholine + S-adenosyl-L-homocysteine + H(+) [RHEA:70623]

Pathway: phosphatidylcholine biosynthesis (phospholipid metabolism) in Ptilonorhynchus violaceus.
